Organism: Amborella trichopoda
Source: MapMan bin assignment (PLAZA 5.0)

Component TAF5 (1):
ATR0739G094

Component TAF6 (1):
ATR1101G058

Component TAF9 (1):
ATR0598G103

Component TAF10 (1):
ATR0691G047

Component TAF12 (2):
ATR0559G035, ATR0820G218

MapMan bin: RNA biosynthesis > RNA polymerase II-dependent transcription > transcription co-activation > TAF module shared with SAGA/TFIId complexes
Identifier: 15.3.4.1
Parent bin: RNA biosynthesis > RNA polymerase II-dependent transcription > transcription co-activation
Child terms with annotated genes: RNA biosynthesis > RNA polymerase II-dependent transcription > transcription co-activation > TAF module shared with SAGA/TFIId complexes > component TAF5 (1); RNA biosynthesis > RNA polymerase II-dependent transcription > transcription co-activation > TAF module shared with SAGA/TFIId complexes > component TAF6 (1); RNA biosynthesis > RNA polymerase II-dependent transcription > transcription co-activation > TAF module shared with SAGA/TFIId complexes > component TAF9 (1); RNA biosynthesis > RNA polymerase II-dependent transcription > transcription co-activation > TAF module shared with SAGA/TFIId complexes > component TAF10 (1); RNA biosynthesis > RNA polymerase II-dependent transcription > transcription co-activation > TAF module shared with SAGA/TFIId complexes > component TAF12 (2)
